Organism: Odobenus rosmarus divergens. Proteins placed by automatic annotation (unreviewed entries).

Member: sulfate adenylyltransferase (EC 2.7.7.4); adenylyl-sulfate kinase (EC 2.7.1.25). Genes: PAPSS1 (A0A2U3WQ18)
  sulfate + ATP + H(+) = adenosine 5'-phosphosulfate + diphosphate [RHEA:18133]
  adenosine 5'-phosphosulfate + ATP = 3'-phosphoadenylyl sulfate + ADP + H(+) [RHEA:24152]
Other members. Genes: PAPSS2 (A0A2U3WLE6)

Pathway: sulfate assimilation (sulfur metabolism) in Odobenus rosmarus divergens.
